L-methionine biosynthesis via salvage pathway in Desulfocapsa sulfexigens DSM 10523

Class: Amino-acid biosynthesis. Proteins placed by automatic annotation (unreviewed entries).

Sub-pathway: L-methionine from S-methyl-5-thio-alpha-D-ribose 1-phosphate
Step 1 of 6: S-methyl-5-thioribose-1-phosphate isomerase (EC 5.3.1.23). Genes: mtnA (UWK_01770, M1P4A9)
  5-(methylsulfanyl)-alpha-D-ribose 1-phosphate = 5-(methylsulfanyl)-D-ribulose 1-phosphate [RHEA:19989]
